MapMan bin: RNA processing > organelle machinery > pre-mRNA splicing > mitochondrial RNA splicing > group-II intron splicing > splicing factor (MISF74)
Species: Petunia axillaris
Database: MapMan bin assignment (PLAZA 5.0)
Identifier: 16.11.4.2.1.12
Parent bin: RNA processing > organelle machinery > pre-mRNA splicing > mitochondrial RNA splicing > group-II intron splicing

Genes assigned to this bin (1):
- Peaxi162Scf00003g00042
